A KEGG organism pathway
Organism: Streptomyces finlayi (Prokaryotes > Bacteria > Actinomycetota > Streptomyces)
Projected from a reference pathway through KEGG orthologs, so not all of it need apply to this organism.

Reaction sequence 1:
1) 5-Phospho-alpha-D-ribose 1-diphosphate <=> 1-(5-Phospho-D-ribosyl)-ATP. 1-(5-Phospho-D-ribosyl)-ATP + Diphosphate <=> ATP + 5-Phospho-alpha-D-ribose 1-diphosphate (R01071, EC 2.4.2.17). Catalysed by ATP phosphoribosyltransferase: F0344_31315.
2) 1-(5-Phospho-D-ribosyl)-ATP => Phosphoribosyl-AMP. 1-(5-Phospho-D-ribosyl)-ATP + H2O <=> Phosphoribosyl-AMP + Diphosphate (R04035, EC 3.6.1.31). Catalysed by phosphoribosyl-ATP pyrophosphohydrolase: F0344_31310.
3) Phosphoribosyl-AMP => 5-(5-Phospho-D-ribosylaminoformimino)-1-(5-phosphoribosyl)-imidazole-4-carboxamide. Phosphoribosyl-AMP + H2O <=> 5-(5-Phospho-D-ribosylaminoformimino)-1-(5-phosphoribosyl)-imidazole-4-carboxamide (R04037, EC 3.5.4.19). Catalysed by phosphoribosyl-AMP cyclohydrolase: hisI (F0344_28175).
4) 5-(5-Phospho-D-ribosylaminoformimino)-1-(5-phosphoribosyl)-imidazole-4-carboxamide <=> N-(5'-Phospho-D-1'-ribulosylformimino)-5-amino-1-(5''-phospho-D-ribosyl)-4-imidazolecarboxamide (R04640, EC 5.3.1.16). Catalysed by phosphoribosyl isomerase A: priA (F0344_28135).
5) N-(5'-Phospho-D-1'-ribulosylformimino)-5-amino-1-(5''-phospho-D-ribosyl)-4-imidazolecarboxamide => D-erythro-1-(Imidazol-4-yl)glycerol 3-phosphate. N-(5'-Phospho-D-1'-ribulosylformimino)-5-amino-1-(5''-phospho-D-ribosyl)-4-imidazolecarboxamide + L-Glutamine <=> D-erythro-1-(Imidazol-4-yl)glycerol 3-phosphate + 1-(5'-Phosphoribosyl)-5-amino-4-imidazolecarboxamide + L-Glutamate (R04558, EC 4.3.2.10). Catalysed by imidazole glycerol-phosphate synthase subunit HisF: hisF (F0344_28145); imidazole glycerol-phosphate synthase subunit HisH: hisH (F0344_28130).
6) D-erythro-1-(Imidazol-4-yl)glycerol 3-phosphate => 3-(Imidazol-4-yl)-2-oxopropyl phosphate. D-erythro-1-(Imidazol-4-yl)glycerol 3-phosphate <=> 3-(Imidazol-4-yl)-2-oxopropyl phosphate + H2O (R03457, EC 4.2.1.19). Catalysed by imidazoleglycerol-phosphate dehydratase: hisB (F0344_28125).
7) 3-(Imidazol-4-yl)-2-oxopropyl phosphate <=> L-Histidinol phosphate. L-Histidinol phosphate + 2-Oxoglutarate <=> 3-(Imidazol-4-yl)-2-oxopropyl phosphate + L-Glutamate (R03243, EC 2.6.1.9). Catalysed by histidinol-phosphate aminotransferase: hisC (F0344_17540), F0344_28120, F0344_29070.
8) L-Histidinol phosphate => L-Histidinol. L-Histidinol phosphate + H2O <=> L-Histidinol + Orthophosphate (R03013, EC 3.1.3.15). Catalysed by histidinol-phosphatase: hisN (F0344_10910).
9) L-Histidinol => L-Histidinal. L-Histidinol + NAD+ <=> L-Histidinal + NADH + H+ (R03012, EC 1.1.1.23). Catalysed by histidinol dehydrogenase: hisD (F0344_28115).
10) L-Histidinal => L-Histidine. L-Histidinal + H2O + NAD+ <=> L-Histidine + NADH + H+ (R01163, EC 1.1.1.23). Catalysed by histidinol dehydrogenase: hisD.

Reaction sequence 2 (genes listed for only part of it):
1) L-Glutamate + L-Cysteine => gamma-L-Glutamyl-L-cysteine. ATP + L-Glutamate + L-Cysteine <=> ADP + Orthophosphate + gamma-L-Glutamyl-L-cysteine (R00894, EC 6.3.2.2). Catalysed by glutamate---cysteine ligase: egtA (F0344_02020).
2) New starting compound: L-Histidine => Hercynine. L-Histidine + 3 S-Adenosyl-L-methionine + H+ <=> Hercynine + 3 S-Adenosyl-L-homocysteine (R01169, EC 2.1.1.44). Catalysed by L-histidine Nalpha-methyltransferase: egtD (F0344_02035).
3) gamma-L-Glutamyl-L-cysteine + Hercynine => gamma-L-Glutamyl-S-(hercyn-2-yl)-L-cysteine S-oxide. Hercynine + gamma-L-Glutamyl-L-cysteine + Oxygen <=> gamma-L-Glutamyl-S-(hercyn-2-yl)-L-cysteine S-oxide + H2O (R11013, EC 1.14.99.50). Catalysed by gamma-glutamyl hercynylcysteine S-oxide synthase: egtB (F0344_02025).
4) gamma-L-Glutamyl-S-(hercyn-2-yl)-L-cysteine S-oxide => S-(Hercyn-2-yl)-L-cysteine S-oxide. gamma-L-Glutamyl-S-(hercyn-2-yl)-L-cysteine S-oxide + H2O <=> S-(Hercyn-2-yl)-L-cysteine S-oxide + L-Glutamate (R11021, EC 3.5.1.118). Catalysed by gamma-glutamyl hercynylcysteine S-oxide hydrolase: egtC (F0344_02030).
5) S-(Hercyn-2-yl)-L-cysteine S-oxide => Ergothioneine. Reaction R11023. No gene is listed for this step.

Reaction sequence 3 (genes listed for only part of it):
1) L-Histidine => Urocanate. L-Histidine <=> Urocanate + Ammonia (R01168, EC 4.3.1.3). Catalysed by histidine ammonia-lyase: hutH (F0344_12775).
2) Urocanate => 4-Imidazolone-5-propanoate. 4-Imidazolone-5-propanoate <=> Urocanate + H2O (R02914, EC 4.2.1.49). Catalysed by urocanate hydratase: F0344_22000.
3) 4-Imidazolone-5-propanoate => N-Formimino-L-glutamate. 4-Imidazolone-5-propanoate + H2O <=> N-Formimino-L-glutamate (R02288, EC 3.5.2.7). Catalysed by imidazolonepropionase: F0344_22015.
4) N-Formimino-L-glutamate => N-Formyl-L-glutamate. Reaction R02286. No gene is listed for this step.
5) N-Formyl-L-glutamate => L-Glutamate. Reaction R00525. No gene is listed for this step.

Further reactions:
Imidazole-4-acetaldehyde => Imidazole-4-acetate. Imidazole-4-acetaldehyde + NAD+ + H2O <=> Imidazole-4-acetate + NADH + H+ (R04065, EC 1.2.1.3). Catalysed by aldehyde dehydrogenase (NAD+): F0344_12870, F0344_20130, F0344_26720, F0344_29880, F0344_31245.
L-Histidine => Histamine. L-Histidine <=> Histamine + CO2 (R01167, EC 4.1.1.22). Catalysed by histidine decarboxylase: F0344_09625.

Compounds on the reference map, across all species:
L-Glutamate; 2-Oxoglutarate; L-Aspartate; 5-Phospho-alpha-D-ribose 1-diphosphate; L-Histidine; Carnosine; Histamine; N-Formimino-L-glutamate; Urocanate; L-Histidinol; N-Formyl-L-aspartate; N-Formyl-L-glutamate; L-Histidinol phosphate; N(pi)-Methyl-L-histidine; beta-Alanyl-N(pi)-methyl-L-histidine; 3-(Imidazol-4-yl)-2-oxopropyl phosphate; L-Histidinal; 1-(5-Phospho-D-ribosyl)-ATP; Phosphoribosyl-AMP; Imidazole-4-acetate; Imidazol-5-yl-pyruvate; N-Formimino-L-aspartate; 4-Imidazolone-5-propanoate; 1-(5-Phosphoribosyl)imidazole-4-acetate; D-erythro-1-(Imidazol-4-yl)glycerol 3-phosphate; 1-(5'-Phosphoribosyl)-5-amino-4-imidazolecarboxamide; 5-(5-Phospho-D-ribosylaminoformimino)-1-(5-phosphoribosyl)-imidazole-4-carboxamide; N-(5'-Phospho-D-1'-ribulosylformimino)-5-amino-1-(5''-phospho-D-ribosyl)-4-imidazolecarboxamide; N-Methylhistamine; Imidazole-4-acetaldehyde; (1-Ribosylimidazole)-4-acetate; 4-Imidazolone-5-acetate; 4-(beta-Acetylaminoethyl)imidazole; Hydantoin-5-propionate; Imidazole lactate; Ergothioneine; Thiourocanic acid; 4-Oxoglutaramate; Hercynine; Methylimidazole acetaldehyde; Methylimidazoleacetic acid; N-Carbamyl-L-glutamate; Isoglutamine; Formylisoglutamine; Dihydrourocanate; S-(Hercyn-2-yl)-L-cysteine S-oxide; gamma-L-Glutamyl-S-(hercyn-2-yl)-L-cysteine S-oxide

This pathway is Histidine metabolism - Streptomyces finlayi.
KEGG pathway sfiy00340
Class: Metabolism > Amino acid metabolism

Modules complete in this genome:
Histidine biosynthesis, PRPP => histidine (M00026)

Related pathways:
Pentose phosphate pathway; Purine metabolism; Alanine, aspartate and glutamate metabolism
